Organism: Enhydrobacter aerosaccus. Proteins placed by automatic annotation (unreviewed entries).

Sub-pathway: (S)-malate from isocitrate
Step 2 of 2: malate synthase (EC 2.3.3.9). Genes: SAMN02745126_02041 (A0A1T4MZG9)
  glyoxylate + acetyl-CoA + H2O = (S)-malate + CoA + H(+) [RHEA:18181]

Pathway: glyoxylate cycle (carbohydrate metabolism) in Enhydrobacter aerosaccus.
